Organism: Bos taurus

Inferred computationally, by protein orthology, from the curated human pathway; names of forms and residue numbers follow that pathway's proteins.

Steps (the source gives no order):

Reaction 1: ILF3 binds HOXC8
Reaction: ILF3 + HOXC8 → ILF3:HOXC8
Compartment: nucleoplasm
Where:
  ILF3:HOXC8 = complex of ILF3, HOXC8
PMID: 29296180

Reaction 2: ZEB2 binds SP1
Reaction: SP1 + ZEB2 → ZEB2:SP1
Compartment: nucleoplasm
Where:
  ZEB2:SP1 = complex of SP1, ZEB2
PMID: 22227038, 24130169

Participating genes (4): HOXC8, ILF3, SP1, ZEB2

Pathway: Regulation of CDH11 gene transcription
Reactome R-BTA-9762293; GO: regulation of DNA-templated transcription (GO:0006355)

Part of: Regulation of CDH11 Expression and Function

PMID: 29296180, 22227038, 34731044, 24130169, 35197532, 24648356, 22284184, 32463580, 24810778, 15699330, 29642003, 10320525, 10760957, 11967021, 27574697, 24003087, 9890746, 8163513, 30538046, 16793922, 25794160, 29269046, 21990376, 18594386, 10933223, 35416252, 23916685, 23951053, 30509494